Auxin signalling

Organism: Erythranthe guttata
Source: Plant Reactome R-MGU-5608118; GO: auxin-activated signaling pathway (GO:0009734)

Inferred computationally, by protein orthology, from the curated rice pathway; names of forms and residue numbers follow that pathway's proteins.

Parent pathway: Hormone signaling, transport, and metabolism; Regulation of seed size

Steps (the source gives no order; links and order are inferred where one step's product is used by another):

Step 1. IAA efflux into nucleus
Reaction: PIN/IAA [cytosol] -> IAA [nucleoplasm]
Where:
  PIN/IAA = complex of Homologues of PIN 1 (LOC_OS02G50960), IAA
  Homologues of PIN 1 (LOC_OS02G50960) = any of Migut.J01508.1, Migut.J01639.1, Migut.E00429.1, Migut.L00994.1, Migut.D01545.1, Migut.I00299.1
  IAA = indole-3-acetic acid
Followed by: step 2

Step 2. TIRI-IAA-AUX/IAA interaction (Auxin binds TIR1 and Aux/IAA)
Reaction: IAA + AUX/IAA protein + Homologues of TIR1 -> TIR1-IAA-AUX/IAA complex
Location: nucleoplasm
Where:
  AUX/IAA protein = any of Migut.I00931.1, Homologues of IAA/AUX (LOC_Os06g07040), Homologues of OsIAA10 - Auxin-responsive Aux/IAA gene family member (LOC_OS02G57250), Homologues of OsIAA11, Homologues of OsIAA17 - Auxin-responsive Aux/IAA gene family member (LOC_OS05G14180), Homologues of OsIAA18 - Auxin-responsive Aux/IAA gene family member (LOC_OS05G44810), Homologues of OsIAA9 - Auxin-responsive Aux/IAA gene family member (LOC_OS02G56120)
  Homologues of IAA/AUX (LOC_Os06g07040) = any of Migut.K00432.1, Migut.E01803.1
  Homologues of OsIAA10 - Auxin-responsive Aux/IAA gene family member (LOC_OS02G57250) = any of Migut.G00572.1, Migut.D00477.1, Migut.N02231.1
  Homologues of OsIAA11 = any of Migut.N01915.1, Migut.D00373.1, Migut.N00234.1, Migut.G00420.1
  Homologues of OsIAA17 - Auxin-responsive Aux/IAA gene family member (LOC_OS05G14180) = any of Migut.H00298.1, Migut.L00447.1
  Homologues of OsIAA18 - Auxin-responsive Aux/IAA gene family member (LOC_OS05G44810) = any of Migut.D00989.1, Migut.I00893.1
  Homologues of OsIAA9 - Auxin-responsive Aux/IAA gene family member (LOC_OS02G56120) = any of Migut.K00432.1, Migut.E01803.1
  Homologues of TIR1 = any of Migut.F00020.1, Migut.M01216.1, Migut.D00151.1, Migut.N01403.1, Migut.K01481.1, Migut.H01518.1
  TIR1-IAA-AUX/IAA complex = complex of AUX/IAA protein, Homologues of TIR1, IAA
Followed by: step 3

Step 3. Ubiquitination and degradation of AUX/IAA
Inputs: TIR1-IAA-AUX/IAA complex
Location: nucleoplasm

Step 4. ARF inactivation by AUX/IAA
Reaction: ARF + AUX/IAA protein -> AUX/IAA-ARF complex
Location: nucleoplasm
Where:
  ARF = any of Homologues of ARF (LOC_Os11g32110), Homologues of ARF (LOC_Os06g47150), Homologues of ARF (LOC_Os06g46410), Homologues of ARF (LOC_Os06g09660), Migut.M01096.1, Homologues of ARF (LOC_Os04g56850), Homologues of auxin response factor (LOC_OS01G70270), Homologues of auxin response factor 7 (LOC_OS02G35140)
  Homologues of ARF (LOC_Os11g32110) = any of Migut.I00613.1, Migut.D01190.1
  Homologues of ARF (LOC_Os06g47150) = any of Migut.F01752.1, Migut.F01982.1, Migut.D02231.1, Migut.N02592.1, Migut.J00534.1
  Homologues of ARF (LOC_Os06g46410) = any of Migut.M01862.1, Migut.M00109.1
  Homologues of ARF (LOC_Os06g09660) = any of Migut.L01587.1, Migut.L01914.1, Migut.J00834.1, Migut.J00900.1
  Homologues of ARF (LOC_Os04g56850) = any of Migut.N03147.1, Migut.C00816.1
  Homologues of auxin response factor (LOC_OS01G70270) = any of Migut.I00613.1, Migut.D01190.1
  Homologues of auxin response factor 7 (LOC_OS02G35140) = any of Migut.B00723.1, Migut.B01886.1
  AUX/IAA-ARF complex = complex of ARF, AUX/IAA protein

Step 5. ROP activation
Reaction: ROP-GDP (LOC_Os02g02840-GDP) -> ROP-GTP (LOC_Os02g02840-GTP)
Location: cytosol
Activators (+): Migut.H02557.1
Where:
  ROP-GDP (LOC_Os02g02840-GDP) = complex of Homologues of ROP 6 like (LOC_Os02g02840), GDP
  Homologues of ROP 6 like (LOC_Os02g02840) = any of Migut.M01085.1, Migut.L00909.1, Migut.N01318.1, Migut.L00971.1, Migut.B00084.1, Migut.H02179.1
  ROP-GTP (LOC_Os02g02840-GTP) = complex of Homologues of ROP 6 like (LOC_Os02g02840), GTP

Step 6. Clathrin-mediated endocytosis of PIN protein
Reaction: Homologues of PIN 1 (LOC_OS02G50960) [plasma membrane] -> Homologues of PIN 1 (LOC_OS02G50960) [endosome]

Genes (51): Migut.B00084.1, Migut.B00723.1, Migut.B01886.1, Migut.C00816.1, Migut.D00151.1, Migut.D00373.1, Migut.D00477.1, Migut.D00989.1, Migut.D01190.1, Migut.D01545.1, Migut.D02231.1, Migut.E00429.1, Migut.E01803.1, Migut.F00020.1, Migut.F01752.1, Migut.F01982.1, Migut.G00420.1, Migut.G00572.1, Migut.H00298.1, Migut.H01518.1, Migut.H02179.1, Migut.H02557.1, Migut.I00299.1, Migut.I00613.1, Migut.I00893.1, Migut.I00931.1, Migut.J00534.1, Migut.J00834.1, Migut.J00900.1, Migut.J01508.1, Migut.J01639.1, Migut.K00432.1, Migut.K01481.1, Migut.L00447.1, Migut.L00909.1, Migut.L00971.1, Migut.L00994.1, Migut.L01587.1, Migut.L01914.1, Migut.M00109.1, Migut.M01085.1, Migut.M01096.1, Migut.M01216.1, Migut.M01862.1, Migut.N00234.1, Migut.N01318.1, Migut.N01403.1, Migut.N01915.1, Migut.N02231.1, Migut.N02592.1, Migut.N03147.1